UDP-N-acetyl-alpha-D-glucosamine biosynthesis in Pseudoduganella lurida

Class: Nucleotide-sugar biosynthesis. Proteins placed by automatic annotation (unreviewed entries).

Sub-pathway: UDP-N-acetyl-alpha-D-glucosamine from N-acetyl-alpha-D-glucosamine 1-phosphate
Step 1 of 1: UDP-N-acetylglucosamine diphosphorylase (EC 2.7.7.23); glucosamine-1-phosphate N-acetyltransferase (EC 2.3.1.157). Genes: glmU (IP91_04513, A0A562R007)
  N-acetyl-alpha-D-glucosamine 1-phosphate + UTP + H(+) = UDP-N-acetyl-alpha-D-glucosamine + diphosphate [RHEA:13509]
  alpha-D-glucosamine 1-phosphate + acetyl-CoA = N-acetyl-alpha-D-glucosamine 1-phosphate + CoA + H(+) [RHEA:13725]
